ABC transporters - Hydrogenophilus thermoluteolus
KEGG pathway htl02010
Organism: Hydrogenophilus thermoluteolus (Prokaryotes > Bacteria > other Pseudomonadota > Hydrogenophilus)
The steps and any description are KEGG's general ones. This genome's genes are matched to them by orthology.
Class: Environmental Information Processing > Membrane transport

[Interactions and regulation (reference wiring, genes placed by orthology)]
* Orthophosphate is linked to the complex of HPTL_0012 [pstB] + HPTL_0011 [pstA] + HPTL_0010 [pstC] + HPTL_0009 [pstS] (relation type not given).
* Tungstate is linked to the complex of HPTL_1466 [tupC] + HPTL_1467 [tupB] + HPTL_1465 [tupA] (relation type not given).
* Nitrate/Nitrite/Cyanate is linked to the complex of HPTL_0751 [nrtC] + HPTL_0752 [nrtB] + HPTL_0753 [nrtA] (relation type not given).
* Lipo-oligosaccharide is linked to the complex of HPTL_0128 [nodI] + HPTL_0127 [nodJ] (relation type not given).
* Fe3+ is linked to the complex of HPTL_1935 [afuC] + HPTL_1934 [afuB] + HPTL_1933 [afuA] (relation type not given).
* Molybdate is linked to the complex of HPTL_2029 [modC] + HPTL_2028 [modB] + HPTL_2027 [modA] (relation type not given).
* L-Amino acid is linked to the complex of HPTL_0708 [aapP] + HPTL_0707 [aapM] + HPTL_0706 [aapQ] + HPTL_0705 [aapJ] (relation type not given).
* Lipoprotein is linked to the complex of HPTL_1386 [lolD] + HPTL_1387 [lolC_E_F] (relation type not given).
* Lipopolysaccharide is linked to the complex of HPTL_0148 [lptB] + lptG + lptF (relation type not given).
* Heme is linked to the complex of ccmA + ccmB + ccmC (relation type not given).
* L-Valine/L-Leucine/L-Isoleucine is linked to the complex of HPTL_0054 [livF] group (HPTL_0054 [livF], HPTL_0160 [livF], HPTL_0234 [livF], HPTL_0458 [livF]) + HPTL_0459 [livG] group (HPTL_0459 [livG], HPTL_0055 [livG], HPTL_0161 [livG], HPTL_0230 [livG]) + HPTL_0052 [livM]/HPTL_0158 [livM]/HPTL_0232 [livM] + HPTL_0053 [livH] group (HPTL_0053 [livH], HPTL_0159 [livH], HPTL_0231 [livH], HPTL_0460 [livH]) + HPTL_0056 [livK] group (HPTL_0056 [livK], HPTL_0157 [livK], HPTL_0233 [livK], HPTL_0461 [livK]) (relation type not given).
* Urea is linked to the complex of HPTL_P052 [urtE] + HPTL_P053 [urtD] + HPTL_P054 [urtC] + HPTL_P055 [urtB] + HPTL_P056 [urtA] (relation type not given).
* Phospholipid is linked to the complex of HPTL_1325 [mlaF] + HPTL_1324 [mlaE] + HPTL_1321 [mlaC] + HPTL_1323 [mlaD] + HPTL_1320 [mlaB] (relation type not given).

[Genes]
* HPTL_1465: ABC transporter substrate-binding protein [K05772]
* HPTL_1467: ABC transporter permease [K05773]
* HPTL_1466: ABC transporter ATP-binding protein [K06857; EC 7.3.2.6]
* HPTL_0753: nitrate ABC transporter, substrate-binding protein [K15576]
* HPTL_0752: nitrate ABC transporter, permease component [K15577]
* HPTL_0751: nitrate ABC transporter, ATP-binding protein [K15578; EC 7.3.2.4]
* HPTL_2027: molybdate transport system substrate-binding protein [K02020]
* HPTL_2028: molybdenum ABC transporter permease subunit [K02018]
* HPTL_2029: ABC transporter [K02017; EC 7.3.2.5]
* HPTL_1933: Fe(3+) ABC transporter substrate-binding protein [K02012]
* HPTL_1934: ABC transporter permease [K02011]
* HPTL_1935: ABC transporter ATP-binding protein [K02010; EC 7.2.2.7]
* HPTL_1321: hypothetical protein [K07323]
* HPTL_1323: ABC-type transport system involved in resistance to organic solvents, periplasmic component [K02067]
* HPTL_1324: ABC-type transport system involved in resistance to organic solvents, permease component [K02066]
* HPTL_1320: NTP binding protein [K07122]
* HPTL_1325: ABC-type transport system involved in resistance to organic solvents, ATPase component [K02065]
* HPTL_0009: phosphate binding protein [K02040]
* HPTL_0010: phosphate ABC transporter, inner membrane subunit PstC [K02037]
* HPTL_0011: phosphate ABC transporter, inner membrane subunit PstA [K02038]
* HPTL_0012: phosphate transport system permease ATPase [K02036; EC 7.3.2.1]
* HPTL_0705: amino acid ABC transporter substrate-binding protein [K09969]
* HPTL_0706: amino acid ABC transporter permease [K09970]
* HPTL_0707: amino acid ABC transporter permease [K09971]
* HPTL_0708: amino acid ABC transporter ATP-binding protein [K09972; EC 7.4.2.1]
* HPTL_0056: branched-chain amino acid ABC transporter, substrate-binding protein [K01999]
* HPTL_0157: extracellular ligand-binding receptor [K01999]
* HPTL_0233: ABC transporter permease [K01999]
* HPTL_0461: branched-chain amino acid ABC transporter substrate-binding protein [K01999]
* HPTL_0053: ABC transporter permease protein [K01997]
* HPTL_0159: inner-membrane translocator [K01997]
* HPTL_0231: branched-chain amino acid ABC transporter permease [K01997]
* HPTL_0460: branched-chain amino acid ABC transporter permease [K01997]
* HPTL_0052: ABC transporter permease protein [K01998]
* HPTL_0158: inner-membrane translocator [K01998]
* HPTL_0232: branched-chain amino acid ABC transporter permease [K01998]
* HPTL_0459: branched-chain amino acid transport system protein [K01995]
* HPTL_0055: ABC transporter ATP-binding protein [K01995]
* HPTL_0161: ABC branched-chain amino acid transporter [K01995]
* HPTL_0230: ABC transporter ATP-binding protein [K01995]
* HPTL_0054: ABC transporter ATP-binding protein [K01996]
* HPTL_0160: ABC transporter [K01996]
* HPTL_0234: ABC transporter ATP-binding protein [K01996]
* HPTL_0458: ABC transporter ATP-binding protein [K01996]
* HPTL_P056: urea ABC transporter substrate-binding protein [K11959]
* HPTL_P055: urea ABC transporter permease subunit UrtB [K11960]
* HPTL_P054: urea ABC transporter permease subunit UrtC [K11961]
* HPTL_P053: ABC transporter ATP-binding protein [K11962]
* HPTL_P052: urea ABC transporter ATP-binding subunit UrtE [K11963]
* HPTL_0127: NodJ family ABC transporter [K09694]
* HPTL_0128: ABC transporter, ATP-binding protein [K09695]
* HPTL_1387: lipoprotein-releasing system permease protein [K09808]
* HPTL_1386: lipoprotein-releasing system ATP-binding protein [K09810; EC 7.6.2.-]
* ccmD (HPTL_0188): heme exporter protein CcmD [K02196]
* ccmC (HPTL_0187): heme exporter protein CcmC [K02195]
* ccmB (HPTL_0186): heme exporter protein CcmB [K02194]
* ccmA (HPTL_0185): heme exporter protein CcmA [K02193; EC 7.6.2.5]
* lptF (HPTL_1357): LPS export ABC transporter permease LptF [K07091]
* lptG (HPTL_1356): LPS export ABC transporter permease LptG [K11720]
* HPTL_0148: ATPase component of ABC transporter [K06861; EC 7.5.2.5]
* nosY (HPTL_0286): ABC transporter [K19341]
* nosF (HPTL_0285): ABC transporter [K19340]
* HPTL_1624: cell division protein FtsX [K09811]
* HPTL_1625: cell division ATP-binding protein FtsE [K09812]
* HPTL_1969: lipid A export permease/ATP-binding protein MsbA [K11085; EC 7.5.2.6]
* HPTL_1809: metal ABC transporter permease [K24821]
* HPTL_2012: peptidase [K12536]
* HPTL_1810: ABC transporter [K02471]
